EMBL GEMs Halomonas daqiaonensis CGMCC 1 9150: Glycolysis / Gluconeogenesis
Organism: Halomonas daqiaonensis CGMCC 1 9150
13 reactions and 23 genes.
The model file names no subsystems; reactions are grouped by the subsystem or pathway that their identifiers have in BiGG, VMH, KEGG or MetaCyc, so a group may be only a fragment of its pathway.

- Ethanol + NADP+ <-> Acetaldehyde + H+ + NADPH in the cytosol. Alcohol dehydrogenase (ethanol, NADP) (EC 1.1.1.1, 1.1.1.184, 1.1.1.2), encoded by WP_089714735.1.
- D-Glycerate 2-phosphate <-> H2O + Phosphoenolpyruvate in the cytosol. Enolase (EC 4.2.1.11), encoded by WP_089712679.1.
- ADP + H+ + Phosphoenolpyruvate -> ATP + Pyruvate in the cytosol. Pyruvate kinase (EC 2.7.1.40), encoded by WP_089710622.1 or WP_089713825.1.
- CoA + NAD+ + Pyruvate -> Acetyl-CoA + CO2 + NADH in the cytosol. Pyruvate dehydrogenase (EC 2.3.1.12), encoded by (WP_089711544.1 and WP_089712116.1 and WP_089712118.1) or (WP_089712118.1 and WP_089715523.1 and WP_089715527.1) or (WP_089715523.1 and WP_089715525.1 and WP_089715527.1).
- ATP + H2O + Pyruvate -> AMP + 2 H+ + Phosphoenolpyruvate + Phosphate in the cytosol. Phosphoenolpyruvate synthase (EC 2.7.9.2), encoded by WP_089709821.1.
- D-Fructose 1,6-bisphosphate <-> Dihydroxyacetone phosphate + Glyceraldehyde 3-phosphate in the cytosol. Fructose-bisphosphate aldolase (EC 4.1.2.13), encoded by WP_089711129.1 or WP_089711144.1.
- Dihydroxyacetone phosphate <-> Glyceraldehyde 3-phosphate in the cytosol. Triose-phosphate isomerase (EC 5.3.1.1), encoded by WP_089715242.1.
- Glyceraldehyde 3-phosphate + NAD+ + Phosphate <-> 3-Phospho-D-glyceroyl phosphate + H+ + NADH in the cytosol. Glyceraldehyde-3-phosphate dehydrogenase (EC 1.2.1.59), encoded by WP_089710293.1 or WP_089711353.1 or WP_089713828.1.
- 3-Phospho-D-glyceroyl phosphate + H+ + NADPH -> Glyceraldehyde 3-phosphate + NADP+ + Phosphate in the cytosol. Glyceraldehyde-3-phosphate dehydrogenase (NAD(P)+) (phosphorylating) (EC 1.2.1.59), encoded by WP_089711353.1.
- 3-Phospho-D-glycerate + ATP <-> 3-Phospho-D-glyceroyl phosphate + ADP in the cytosol. Phosphoglycerate kinase (EC 2.7.2.3), encoded by WP_089711131.1 or WP_089715242.1.
- ATP + D-Glucose -> ADP + D-Glucose 6-phosphate + H+ in the cytosol. Hexokinase (D-glucose:ATP) (EC 2.7.1.2), no gene assigned.
- D-Glucose 6-phosphate <-> D-Fructose 6-phosphate in the cytosol. Glucose-6-phosphate isomerase (EC 5.3.1.9), encoded by WP_089711665.1 or WP_089714810.1.
- D-Glycerate 2-phosphate <-> 3-Phospho-D-glycerate in the cytosol. Phosphoglycerate mutase (EC 5.4.2.12), encoded by WP_089710021.1 or WP_089710349.1 or WP_089712380.1.